Fatty acids biosynthesis in Aquella oligotrophica DSM 100970

Genome GCF_002892535.1 (Betaproteobacteria); 14 of 15 orthologous groups present.

- AccA, Acetyl-CoA carboxylase alpha subunit (COG0825; EC 6.4.1.2): CUN60_RS03860 (WP_102950758.1, 321 aa)
- AccB, Biotin carboxyl carrier protein (COG0511): CUN60_RS05960 (WP_102951155.1, 156 aa)
- AccD, Acetyl-CoA carboxylase beta subunit (COG0777; EC 6.4.1.2): CUN60_RS05395 (WP_102951052.1, 287 aa), CUN60_RS06695 (WP_158649323.1, 395 aa)
- FabD, Malonyl CoA-acyl carrier protein transacylase (COG0331; EC 2.3.1.39): CUN60_RS03935 (WP_102950772.1, 313 aa), CUN60_RS06715 (WP_102951299.1, 308 aa)
- FabH, 3-oxoacyl-[acyl-carrier-protein] synthase III (COG0332; EC 2.3.1.41;EC 2.3.1.180): CUN60_RS03930 (WP_102950771.1, 319 aa), CUN60_RS05185 (WP_102951011.1, 1109 aa)
- FabG, 3-oxoacyl-[acyl-carrier-protein] reductase (COG1028; EC 1.1.1.100): CUN60_RS00525 (WP_158649220.1, 246 aa), CUN60_RS01855 (WP_102950401.1, 262 aa), CUN60_RS02440 (WP_102950508.1, 266 aa), CUN60_RS03200 (WP_102950645.1, 239 aa), CUN60_RS03940 (WP_102950773.1, 244 aa), CUN60_RS06355 (WP_102951229.1, 275 aa), CUN60_RS10675 (WP_245866350.1, 170 aa), CUN60_RS10855 (WP_222593261.1, 271 aa), CUN60_RS12605 (WP_245866356.1, 200 aa), CUN60_RS12740 (WP_102952401.1, 244 aa), CUN60_RS13235 (WP_245866349.1, 101 aa)
- FabA, 3-hydroxymyristoyl/3-hydroxydecanoyl-[acyl carrier protein] dehydratase (COG0764; EC 4.2.1.59): CUN60_RS09695 (WP_102951848.1, 151 aa)
- FabI, Enoyl-[acyl-carrier-protein] reductase (COG0623; EC 1.3.1.9): CUN60_RS04740 (WP_102950925.1, 255 aa)
- FabB, 3-oxoacyl-[acyl-carrier-protein] synthase (COG0304; EC 2.3.1.41): CUN60_RS12125 (WP_102952292.1, 410 aa)
- PaaJ, Acetyl-CoA acetyltransferase (COG0183; EC 2.3.1.9): CUN60_RS01815 (WP_102950394.1, 394 aa), CUN60_RS10865 (WP_102952059.1, 394 aa)
- FadB, 3-hydroxyacyl-CoA dehydrogenase (COG1250; EC 1.1.1.35): CUN60_RS10870 (WP_102952060.1, 783 aa)
- CaiD, Enoyl-CoA hydratase/carnithine racemase (COG1024; EC 4.2.1.17;EC 4.2.1.149): CUN60_RS10870 (WP_102952060.1, 783 aa)
- CaiA, Acyl-CoA dehydrogenase (COG1960; EC 1.3.99.-): CUN60_RS05365 (WP_102951046.1, 392 aa), CUN60_RS10850 (WP_102952056.1, 815 aa)
- AcpP, Acyl carrier protein (COG0236): CUN60_RS04985 (WP_102950971.1, 4371 aa), CUN60_RS05975 (WP_102951158.1, 77 aa)
Not found in this genome: AccC (COG0439)
